One subsystem of EMBL GEMs Pseudoclavibacter helvolus G8, a genome-scale metabolic model of Pseudoclavibacter helvolus G8: 43 reactions and 28 genes.
The model file names no subsystems; reactions are grouped by the subsystem or pathway that their identifiers have in BiGG, VMH, KEGG or MetaCyc, so a group may be only a fragment of its pathway.

1. 4 aminobutyrate reversible transport in via proton symport
   4-Aminobutanoate [extracellular space] + H+ [extracellular space] <-> 4-Aminobutanoate [cytosol] + H+ [cytosol]
   Genes: WP_082805675.1

2. Acetoacetate transport via proton symport
   Acetoacetate [extracellular space] + H+ [extracellular space] <-> Acetoacetate [cytosol] + H+ [cytosol]

3. Acetaldehyde reversible transport
   Acetaldehyde [extracellular space] <-> Acetaldehyde [cytosol]
   Genes: none (spontaneous)

4. N-acetylneuraminate proton symport
   N-Acetylneuraminate [extracellular space] + H+ [extracellular space] -> N-Acetylneuraminate [cytosol] + H+ [cytosol]
   Genes: WP_082805579.1

5. 2 oxoglutarate reversible transport via symport
   2-Oxoglutarate [extracellular space] + H+ [extracellular space] <-> 2-Oxoglutarate [cytosol] + H+ [cytosol]
   Genes: WP_068495021.1

6. L alanine reversible transport via proton symport
   L-Alanine [extracellular space] + H+ [extracellular space] <-> L-Alanine [cytosol] + H+ [cytosol]
   Genes: WP_068476321.1 or WP_068483382.1

7. L arganine reversible transport via proton symport
   L-Arginine [extracellular space] + H+ [extracellular space] -> L-Arginine [cytosol] + H+ [cytosol]
   Genes: WP_068477862.1

8. ARGtiDF
   L-Arginine [extracellular space] <-> L-Arginine [cytosol]
   Genes: WP_068494361.1

9. Lysine/Cadaverine antiporter
   1,5-Diaminopentane [cytosol] + H+ [extracellular space] + L-Lysine [extracellular space] -> H+ [cytosol] + L-Lysine [cytosol] + 1,5-Diaminopentane [extracellular space]

10. LYStiDF
   L-Lysine [extracellular space] <-> L-Lysine [cytosol]
   Genes: WP_068494361.1

11. Choline transport via proton symport
   Choline [extracellular space] + H+ [extracellular space] <-> Choline [cytosol] + H+ [cytosol]

12. CO2 transporter via diffusion
   CO2 [extracellular space] <-> CO2 [cytosol]
   Genes: none (spontaneous)

13. Deoxycytidine transport in via proton symport
   Deoxycytidine [extracellular space] + H+ [extracellular space] -> Deoxycytidine [cytosol] + H+ [cytosol]

14. D lactate transport via proton symport
   H+ [extracellular space] + D-Lactate [extracellular space] <-> H+ [cytosol] + D-Lactate [cytosol]
   Genes: WP_068476753.1

15. Deoxyribose transport via ABC system
   ATP [cytosol] + H2O [cytosol] + Deoxyribose [extracellular space] -> ADP [cytosol] + H+ [cytosol] + Phosphate [cytosol] + Deoxyribose [cytosol]

16. Ethanolamine transport via diffusion  extracellular
   Ethanolamine [extracellular space] <-> Ethanolamine [cytosol]

17. D-glucose transport in via proton symport
   D-Glucose [extracellular space] + H+ [extracellular space] -> D-Glucose [cytosol] + H+ [cytosol]
   Genes: WP_068495146.1

18. Glyceraldehyde facilitated diffusion
   D-Glyceraldehyde [extracellular space] <-> D-Glyceraldehyde [cytosol]
   Genes: WP_068476332.1

19. Glycolate transport via proton symport, reversible
   Glycolate [extracellular space] + H+ [extracellular space] <-> Glycolate [cytosol] + H+ [cytosol]
   Genes: WP_068476753.1 or WP_068477840.1

20. Glycerol transport via channel
   Glycerol [cytosol] <-> Glycerol [extracellular space]
   Genes: WP_068476332.1

21. Glycine reversible transport via proton symport
   Glycine [extracellular space] + H+ [extracellular space] <-> Glycine [cytosol] + H+ [cytosol]
   Genes: WP_068476321.1 or WP_068495309.1

22. Guanine reversible transport via proton symport
   Guanine [extracellular space] + H+ [extracellular space] -> Guanine [cytosol] + H+ [cytosol]
   Genes: WP_082805689.1

23. H2O transport via diffusion
   H2O [extracellular space] <-> H2O [cytosol]
   Genes: none (spontaneous)

24. H2St
   Hydrogen sulfide [extracellular space] <-> Hydrogen sulfide [cytosol]
   Genes: none (spontaneous)

25. Hypoxanthine reversible transport via proton symport
   H+ [extracellular space] + Hypoxanthine [extracellular space] -> H+ [cytosol] + Hypoxanthine [cytosol]
   Genes: WP_082805689.1

26. L-idonate transport via proton symport, reversible, EC 3.6.3
   H+ [extracellular space] + L-Idonate [extracellular space] <-> H+ [cytosol] + L-Idonate [cytosol]
   Genes: WP_068495457.1

27. Potassium reversible transport  via proton symport
   H+ [extracellular space] + Potassium [extracellular space] -> H+ [cytosol] + Potassium [cytosol]
   Genes: WP_068482677.1 or WP_082805793.1 or (WP_068478414.1 and WP_082775496.1) or (WP_068482677.1 and WP_068494132.1)

28. Lactose transport via proton symport
   H+ [extracellular space] + Lactose [extracellular space] <-> H+ [cytosol] + Lactose [cytosol]

29. L lactate reversible transport via proton symport
   H+ [extracellular space] + L-Lactate [extracellular space] <-> H+ [cytosol] + L-Lactate [cytosol]
   Genes: WP_068476753.1 or WP_068477840.1

30. Maltotetraose transport via ABC system, EC 3.6.3
   ATP [cytosol] + H2O [cytosol] + Maltotetraose [extracellular space] -> ADP [cytosol] + H+ [cytosol] + Maltotetraose [cytosol] + Phosphate [cytosol]

31. Melibiose transport in via symport
   H+ [extracellular space] + Melibiose [extracellular space] -> H+ [cytosol] + Melibiose [cytosol]

32. Sodium proton antiporter  HNA is 11
   Sodium [cytosol] + H+ [extracellular space] -> H+ [cytosol] + Sodium [extracellular space]
   Genes: WP_068478211.1 or WP_068480700.1 or WP_068494130.1 or WP_082805706.1

33. Ammonia reversible transport
   Ammonium [extracellular space] <-> Ammonium [cytosol]
   Genes: WP_068478080.1 (can also be spontaneous)

34. NO transport (diffusion)
   Nitric oxide [extracellular space] <-> Nitric oxide [cytosol]

35. O2 transport  diffusion
   O2 [extracellular space] <-> O2 [cytosol]
   Genes: none (spontaneous)

36. Ornithine transport via diffusion
   Ornithine [extracellular space] <-> Ornithine [cytosol]
   Genes: WP_068494361.1

37. Pantothenate reversible transport via proton symport
   H+ [extracellular space] + (R)-Pantothenate [extracellular space] <-> H+ [cytosol] + (R)-Pantothenate [cytosol]
   Genes: WP_068493735.1

38. L proline reversible transport via proton symport
   H+ [extracellular space] + L-Proline [extracellular space] <-> H+ [cytosol] + L-Proline [cytosol]
   Genes: WP_068479437.1 or WP_082805579.1

39. Na+/Proline-L symporter
   Sodium [extracellular space] + L-Proline [extracellular space] -> Sodium [cytosol] + L-Proline [cytosol]
   Genes: WP_068479437.1

40. Spermidine transport out via proton antiport
   Spermidine [cytosol] + H+ [extracellular space] -> H+ [cytosol] + Spermidine [extracellular space]
   Genes: WP_082775200.1

41. Succinate transport via proton symport
   H+ [extracellular space] + Succinate [extracellular space] <-> H+ [cytosol] + Succinate [cytosol]
   Genes: WP_068494266.1

42. Thiamine transport in via proton symport
   H+ [extracellular space] + Thiamin [extracellular space] -> H+ [cytosol] + Thiamin [cytosol]

43. Urea transport via facilitate diffusion
   Urea [extracellular space] <-> Urea [cytosol]
   Genes: WP_068476332.1

Genes: WP_082805675.1, WP_082805579.1, WP_068495021.1, WP_068476321.1, WP_068483382.1, WP_068477862.1, WP_068494361.1, WP_068476753.1, WP_068495146.1, WP_068476332.1, WP_068477840.1, WP_068495309.1, WP_082805689.1, WP_068495457.1, WP_068482677.1, WP_082805793.1, WP_068478414.1, WP_082775496.1, WP_068494132.1, WP_068478211.1, WP_068480700.1, WP_068494130.1, WP_082805706.1, WP_068478080.1, WP_068493735.1, WP_068479437.1, WP_082775200.1, WP_068494266.1

Subsystem: Transport, extracellular